L-arabinan degradation in Sporisorium graminicola

Class: Glycan metabolism. Proteins placed by automatic annotation (unreviewed entries).

Other members. Genes: EX895_006372 (A0A4U7KQM1), EX895_003913 (A0A4U7KT23), EX895_004267 (A0A4U7KTM3), EX895_000291 (A0A4U7KZP3)
